Phenylalanine biosynthesis I

Organism: Setaria italica
Source: Plant Reactome R-SIT-1119389; GO: obsolete L-phenylalanine biosynthetic process from chorismate via phenylpyruvate (GO:0033585)

Inferred computationally, by protein orthology, from the curated rice pathway; names of forms and residue numbers follow that pathway's proteins.

Part of: Amino acid biosynthesis

Steps in order:

Step 1. chorismate mutase
CRSM [plastid stroma] -> prephenate [cytosol]
Catalysed by: chorismate mutase [cytosol], chorismate mutase activity (EC 5.4.99.5)
Where:
  CRSM = chorismic acid
  prephenate = prephenic acid
  chorismate mutase = any of LOC101756378, LOC101783394, LOC101785830
Next: step 2

Step 2. prephenate dehydratase
prephenate -> phenylpyruvate + H2O + CO2
Takes place in: cytosol
Catalysed by: prephenate dehydratase, prephenate dehydratase activity (EC 4.2.1.51)
Where:
  phenylpyruvate = keto-phenylpyruvic acid
  prephenate dehydratase = any of LOC101784132, LOC101753169, LOC101769197, LOC101755353, LOC101761099, LOC101752507
Next: step 3

Step 3. aromatic amino acid transferase
phenylpyruvate + L-Glu -> L-Phe + 2OG
Takes place in: cytosol
Catalysed by: aminotransferase / tyrosine aminotransferase, aromatic-amino-acid:2-oxoglutarate transaminase activity (EC 2.6.1.57)
Where:
  L-Glu = L-glutamate(1-)
  L-Phe = L-phenylalanine zwitterion
  2OG = 2-oxoglutarate(2-)
  aminotransferase / tyrosine aminotransferase = any of Homologues of aminotransferase / tyrosine transaminase, LOC101782097
  Homologues of aminotransferase / tyrosine transaminase = any of LOC101769783, LOC101770190
Leads on, in another pathway, to: Conversion of cytosolic phenylpyruvate into phenylacetaldehyde (in Phenylalanine degradation III); Phenylalanine ammonia-lyase (in Phenylpropanoid biosynthesis, initial reactions)

Participating genes (12): LOC101752507, LOC101753169, LOC101755353, LOC101756378, LOC101761099, LOC101769197, LOC101769783, LOC101770190, LOC101782097, LOC101783394, LOC101784132, LOC101785830